# ONIVA07G25390 targets (part 3 of 7)

Organism: Oryza nivara
Source: PlantRegMap
Method: promoter scan with the factor's binding motif, no further support

Genes with the motif in their promoter, continued:
ONIVA01G04320, ONIVA03G32680, ONIVA07G24200, ONIVA09G09850, ONIVA02G25920, ONIVA02G20910, ONIVA05G02030, ONIVA05G19260, ONIVA04G27450, ONIVA06G17760, ONIVA09G13060, ONIVA02G27850, ONIVA02G33380, ONIVA03G26290, ONIVA08G26510, ONIVA11G19270, ONIVA11G04750, ONIVA12G03760, ONIVA08G20770, ONIVA06G22110, ONIVA07G02780, ONIVA02G20250, ONIVA12G14800, ONIVA05G25780, ONIVA12G15950,
ONIVA09G20690, ONIVA02G35360, ONIVA01G13370, ONIVA07G19460, EPlONIG00000001404, ONIVA09G09020, ONIVA03G11460, EPlONIG00000000391, ONIVA03G42980, ONIVA02G19790, ONIVA05G13000, ONIVA10G02370, ONIVA07G07390, ONIVA09G00940, ONIVA04G00480, ONIVA08G19080, ONIVA06G28670, ONIVA06G04190, ONIVA04G25970, ONIVA04G11640, ONIVA11G20390, ONIVA08G15170, ONIVA08G22760, ONIVA03G16190, ONIVA07G07490,
ONIVA09G01530, ONIVA05G24490, ONIVA02G12830, ONIVA03G05430, ONIVA06G02320, ONIVA06G02900, ONIVA01G12150, ONIVA06G04710, ONIVA06G07550, ONIVA08G04100, ONIVA08G05670, ONIVA08G11930, ONIVA04G24910, ONIVA02G37970, ONIVA05G26550, ONIVA01G37580, ONIVA07G20110, ONIVA03G35530, ONIVA11G09000, ONIVA01G49830, ONIVA12G07100, ONIVA10G03170, ONIVA06G09910, ONIVA03G12340, ONIVA11G12650,
ONIVA12G15130, ONIVA06G12720, ONIVA01G23910, ONIVA08G16430, ONIVA05G02890, ONIVA02G32390, ONIVA08G23460, ONIVA07G11800, ONIVA06G08560, ONIVA02G07980, ONIVA10G00120, ONIVA05G17150, ONIVA03G42100, ONIVA11G19480, ONIVA12G16030, ONIVA02G29780, ONIVA01G23960, ONIVA06G12890, ONIVA07G05210, ONIVA06G24710, ONIVA03G02570, ONIVA01G13470, ONIVA02G07500, ONIVA03G19880, ONIVA06G24500,
ONIVA03G25190, ONIVA03G36110, ONIVA05G29190, ONIVA09G02280, ONIVA11G01740, ONIVA01G03960, ONIVA11G10920, ONIVA07G08430, ONIVA12G17770, ONIVA02G27570, ONIVA01G40600, ONIVA10G12910, ONIVA07G21320, ONIVA04G02050, ONIVA03G02060, ONIVA01G26980, ONIVA07G25090, ONIVA02G25330, ONIVA03G12700, ONIVA01G46320, ONIVA03G18770, ONIVA08G04520, ONIVA03G35640, ONIVA05G05950, ONIVA05G05250,
ONIVA01G16630, ONIVA12G09280, ONIVA01G13580, ONIVA02G25070, ONIVA02G04140, EPlONIG00000000874, EPlONIG00000001016, ONIVA06G20560, ONIVA07G05720, ONIVA12G16960, ONIVA08G14020, ONIVA01G21490, ONIVA01G02400, ONIVA01G27690, EPlONIG00000001363, ONIVA12G01960, ONIVA07G11500, ONIVA07G09190, ONIVA01G42130, ONIVA08G00980, ONIVA07G03740, ONIVA03G00790, ONIVA07G19320, ONIVA09G19190, ONIVA01G23130,
ONIVA09G16560, ONIVA06G05750, ONIVA04G18630, ONIVA06G24940, ONIVA09G06080, ONIVA10G06010, ONIVA04G19520, ONIVA06G16530, ONIVA09G12210, ONIVA04G27490, ONIVA08G08340, ONIVA07G24000, ONIVA05G17200, ONIVA03G33770, ONIVA01G03920, ONIVA10G14720, ONIVA02G08060, ONIVA07G12100, ONIVA03G32190, ONIVA02G13920, ONIVA05G06700, ONIVA05G13160, ONIVA08G09020, ONIVA03G19890, ONIVA06G03070,
ONIVA03G33490, ONIVA01G02510, ONIVA06G04640, ONIVA01G19790, ONIVA05G13190, ONIVA03G36120, ONIVA07G06690, ONIVA09G15100, ONIVA09G19750, ONIVA05G16670, ONIVA09G18020, ONIVA09G02220, ONIVA06G01340, ONIVA10G08280, ONIVA07G10780, ONIVA06G27900, ONIVA01G27150, ONIVA02G32940, ONIVA04G23800, ONIVA05G18140, ONIVA07G06260, ONIVA07G18350, ONIVA03G13990, ONIVA01G22770, ONIVA11G05910,
ONIVA03G42440, ONIVA03G40470, ONIVA06G08580, ONIVA11G08590, ONIVA03G00720, ONIVA08G25940, ONIVA12G15720, ONIVA08G18970, ONIVA09G02910, ONIVA08G16890, ONIVA05G27570, ONIVA10G17620, ONIVA03G18570, ONIVA09G12640, ONIVA11G08760, ONIVA01G03790, ONIVA02G04710, ONIVA06G27810, ONIVA01G50060, ONIVA05G03240, ONIVA02G26400, ONIVA03G27970, ONIVA06G10700, ONIVA02G37990, ONIVA01G42420,
ONIVA08G00740, ONIVA05G28490, ONIVA02G02720, ONIVA12G06250, ONIVA07G05560, ONIVA02G08240, ONIVA05G07030, ONIVA03G17220, ONIVA03G03520, ONIVA12G12600, ONIVA04G27550, ONIVA06G20510, ONIVA03G35060, ONIVA08G10590, ONIVA12G17370, ONIVA09G02820, ONIVA05G06050, ONIVA05G26340, ONIVA11G15680, ONIVA05G27660, ONIVA02G07230, ONIVA11G11950, ONIVA07G23460, ONIVA07G17810, ONIVA10G07350,
ONIVA05G18420, ONIVA06G22480, ONIVA05G09870, ONIVA08G09290, ONIVA03G44070, ONIVA02G33790, ONIVA02G40630, ONIVA05G09370, ONIVA04G25690, ONIVA09G07210, ONIVA10G07930, ONIVA12G16460, ONIVA05G08440, ONIVA11G03530, ONIVA05G20900, ONIVA11G15850, ONIVA07G06290, EPlONIG00000000861, ONIVA10G12830, ONIVA10G15730, ONIVA02G37030, ONIVA06G14640, ONIVA08G17710, ONIVA02G19220, ONIVA01G07050,
ONIVA10G16730, ONIVA04G13290, ONIVA06G09490, ONIVA01G29900, ONIVA03G04570, ONIVA05G02950, ONIVA03G40150, ONIVA04G16790, ONIVA06G17670, ONIVA03G15660, ONIVA07G17480, ONIVA01G31600, ONIVA06G28920, ONIVA03G40530, ONIVA06G03050, ONIVA01G13060, ONIVA01G48860, ONIVA05G12420, ONIVA01G04340, ONIVA01G51830, ONIVA07G15210, ONIVA05G15090, ONIVA08G06310, ONIVA03G14580, ONIVA06G04310,
ONIVA01G12840, ONIVA04G20040, ONIVA03G04830, ONIVA01G46110, ONIVA01G38140, ONIVA01G04380, ONIVA03G40250, ONIVA05G30190, ONIVA03G38290, ONIVA06G28500, ONIVA01G03340, ONIVA09G10080, ONIVA03G01750, ONIVA04G26610, ONIVA09G15660, ONIVA08G25520, ONIVA05G09470, ONIVA09G00340, ONIVA11G08840, ONIVA08G08790, ONIVA07G11890, ONIVA06G23220, ONIVA05G04450, ONIVA06G15030, ONIVA05G28450,
ONIVA08G07010, ONIVA08G03160, ONIVA05G03330, ONIVA02G19660, ONIVA03G37680, ONIVA08G11430, ONIVA01G24910, ONIVA01G08820, ONIVA01G24390, ONIVA11G08470, ONIVA08G20910, ONIVA07G07320, ONIVA11G17380, ONIVA10G06590, ONIVA06G06670, ONIVA07G19490, ONIVA07G03460, ONIVA03G37510, ONIVA02G03130, ONIVA09G18730, ONIVA05G20990, ONIVA06G23980, ONIVA02G08440, ONIVA03G20580, ONIVA04G24830,
ONIVA01G50390, ONIVA12G03450, ONIVA10G13330, ONIVA04G27330, ONIVA04G23360, ONIVA10G21110, ONIVA04G03790, ONIVA11G19240, ONIVA11G08080, ONIVA12G12800, ONIVA11G02780, ONIVA11G03520, ONIVA03G13530, ONIVA01G31220, ONIVA03G08370, ONIVA10G07660, ONIVA04G19720, ONIVA01G05600, ONIVA02G32000, ONIVA10G02770, ONIVA07G00540, ONIVA06G15000, ONIVA01G10900, ONIVA05G12070, ONIVA03G28150,
ONIVA07G22920, ONIVA07G22910, ONIVA12G11240, ONIVA12G04400, ONIVA10G06130, ONIVA02G07850, ONIVA07G08410, ONIVA09G09760, ONIVA01G23170, ONIVA09G16420, ONIVA10G12990, ONIVA02G22550, ONIVA06G23840, ONIVA05G14660, ONIVA07G12460, ONIVA03G09260, ONIVA06G28750, ONIVA04G05800, ONIVA05G24110, ONIVA09G13140, ONIVA03G15530, ONIVA04G02200, ONIVA12G03480, ONIVA02G25890, ONIVA11G03200,
ONIVA02G22480, ONIVA03G04200, ONIVA08G01170, ONIVA12G17680, ONIVA10G19780, ONIVA07G17920, ONIVA06G27280, ONIVA03G38850, ONIVA04G13030, ONIVA08G02500, ONIVA09G03620, ONIVA12G08050, ONIVA07G10560, ONIVA11G12980, ONIVA03G23350, ONIVA12G14200, ONIVA03G02400, ONIVA07G07750, ONIVA08G26880, ONIVA02G11620, ONIVA08G11200, ONIVA03G08520, ONIVA03G01990, ONIVA05G23510, ONIVA12G15940,
ONIVA06G07270, ONIVA05G30020, ONIVA01G34570, ONIVA02G33530, ONIVA01G04620, ONIVA09G17000, ONIVA02G22860, ONIVA03G33280, ONIVA03G43320, ONIVA01G36540, ONIVA02G14140, ONIVA09G14480, ONIVA02G17310, ONIVA01G38990, ONIVA04G11440, ONIVA03G18140, ONIVA07G26340, ONIVA04G09760, ONIVA06G05990, ONIVA05G14830, ONIVA09G15390, ONIVA07G06080, ONIVA04G29270, ONIVA08G12890, ONIVA11G14850,
ONIVA12G15460, ONIVA01G35170, ONIVA08G17050, ONIVA07G26000, ONIVA09G20470, ONIVA08G07650, ONIVA02G11900, ONIVA07G26130, ONIVA09G18840, ONIVA01G02590, ONIVA07G14550, ONIVA02G08600, ONIVA06G30260, ONIVA01G46730, ONIVA04G08650, ONIVA09G10110, ONIVA05G29810, ONIVA11G03980, ONIVA02G34080, ONIVA07G09540, ONIVA02G08020, ONIVA01G46980, ONIVA01G37470, ONIVA02G01980, ONIVA03G27570,
ONIVA02G36640, ONIVA01G42950, ONIVA11G01890, ONIVA10G15240, ONIVA07G10200, ONIVA01G04630, ONIVA01G15620, ONIVA10G19070, ONIVA02G26100, ONIVA05G01730, ONIVA01G42370, ONIVA05G18740, ONIVA07G08400, ONIVA05G00630, ONIVA11G05720, ONIVA05G28080, ONIVA05G18270, ONIVA09G20560, ONIVA12G04390, ONIVA04G20600, ONIVA03G28070, ONIVA08G02010, EPlONIG00000001733, ONIVA02G26660, ONIVA07G26910,
ONIVA01G44360, ONIVA08G16950, ONIVA01G08910, ONIVA02G25840, ONIVA11G19870, ONIVA05G11950, ONIVA02G17570, ONIVA01G34080, ONIVA01G25610, ONIVA09G08180, ONIVA06G11960, ONIVA10G04300, ONIVA06G25880, ONIVA04G06140, ONIVA02G02920, ONIVA08G05300, EPlONIG00000001662, ONIVA12G03550, ONIVA08G24970, ONIVA04G15920, ONIVA01G41970, ONIVA04G18830, ONIVA01G24270, ONIVA12G18990, ONIVA10G17180,
ONIVA05G09150, ONIVA03G01150, ONIVA05G03460, ONIVA02G38070, ONIVA03G26740, ONIVA03G26140, ONIVA11G20860, ONIVA04G04750, ONIVA03G35490, ONIVA07G23190, ONIVA11G00930, ONIVA03G23780, ONIVA05G15820, ONIVA03G33500, ONIVA10G09910, ONIVA04G23650, ONIVA03G15180, ONIVA10G07170, ONIVA03G00270, ONIVA05G13990, ONIVA01G35600, ONIVA08G26230, ONIVA04G27850, ONIVA08G11550, ONIVA08G12190,
ONIVA10G16700, ONIVA07G19500, ONIVA10G07090, ONIVA07G03910, ONIVA07G05240, ONIVA01G30270, ONIVA02G11870, ONIVA01G19460, ONIVA02G01400, ONIVA11G15020, ONIVA04G19960, ONIVA12G07440, ONIVA08G25620, ONIVA12G05170, ONIVA02G10600, ONIVA08G00550, ONIVA08G10250, ONIVA10G18780, ONIVA11G17920, ONIVA01G19510, ONIVA06G20840, ONIVA10G13370, ONIVA12G13850, ONIVA11G21410, ONIVA11G13180,
ONIVA11G22210, ONIVA11G14200, EPlONIG00000001504, ONIVA07G20860, ONIVA01G43520, ONIVA02G05750, ONIVA10G03930, ONIVA05G11190, ONIVA02G25140, ONIVA08G09430, ONIVA03G20870, ONIVA01G17120, EPlONIG00000000603, ONIVA07G22190, ONIVA01G34700, ONIVA10G09670, ONIVA03G07060, ONIVA01G11670, ONIVA05G16980, ONIVA02G31520, ONIVA09G20260, ONIVA01G35520, ONIVA02G35830, ONIVA10G02700, ONIVA02G31020,
ONIVA05G15130, ONIVA06G02970, ONIVA11G05120, ONIVA02G29070, ONIVA01G09850, ONIVA07G01480, ONIVA06G29900, ONIVA04G14120, ONIVA07G05250, ONIVA06G10920, ONIVA01G12520, ONIVA04G16900, ONIVA02G33420, ONIVA07G00520, ONIVA12G18350, ONIVA02G00940, ONIVA09G01230, ONIVA11G15960, ONIVA06G29740, ONIVA03G30990, ONIVA01G20660, ONIVA01G20280, ONIVA07G18830, ONIVA10G05420, ONIVA01G36670,
ONIVA07G23710, ONIVA03G04050, ONIVA01G25950, ONIVA06G31010, ONIVA12G17820, ONIVA01G40090, ONIVA09G15600, ONIVA05G08050, ONIVA08G19390, ONIVA10G14430, ONIVA07G00550, ONIVA02G05070, ONIVA05G01160, ONIVA08G11450, ONIVA09G12560, ONIVA02G01070, ONIVA07G00590, ONIVA06G10020, ONIVA07G23760, ONIVA02G17260, ONIVA01G32820, ONIVA01G47470, ONIVA06G14900, ONIVA03G20720, ONIVA11G18780,
ONIVA03G15480, ONIVA07G01190, ONIVA01G10470, ONIVA03G14840, ONIVA09G18000, ONIVA11G05790, ONIVA02G34410, ONIVA07G07190, ONIVA01G25440, ONIVA01G07280, ONIVA05G03350, ONIVA02G17380, ONIVA06G10310, ONIVA09G19100, ONIVA02G26790, ONIVA03G21530, ONIVA03G42280, ONIVA01G00820, ONIVA02G06520, ONIVA10G15050, ONIVA11G23180, ONIVA05G21380, ONIVA02G15140, ONIVA09G12360, ONIVA02G12160,
ONIVA05G02430, ONIVA01G29260, ONIVA10G14300, ONIVA02G38430, ONIVA01G46380, ONIVA11G13660, ONIVA06G04290, EPlONIG00000001529, ONIVA05G00720, ONIVA01G37880, ONIVA05G09880, ONIVA04G24380, ONIVA01G22550, ONIVA03G10730, ONIVA02G12860, ONIVA05G00110, ONIVA06G26800, ONIVA01G02170, ONIVA09G08200, ONIVA10G11610, ONIVA01G08680, ONIVA06G22760, ONIVA01G50460, ONIVA05G07730, ONIVA01G09510,
ONIVA03G14170, ONIVA03G04650, ONIVA01G03310, ONIVA09G11110, ONIVA04G28000, ONIVA12G18890, ONIVA05G08910, ONIVA06G15240, ONIVA03G19970, ONIVA05G01790, ONIVA12G03440, ONIVA06G28350, ONIVA01G17950, ONIVA03G37060, EPlONIG00000000179, ONIVA01G11930, ONIVA03G06310, ONIVA02G06850, ONIVA08G18930, ONIVA08G00860, ONIVA07G04100, ONIVA06G31020, ONIVA06G03530, ONIVA07G09980, ONIVA10G20730,
ONIVA05G15290, ONIVA12G09670, ONIVA08G12620, ONIVA03G08810, ONIVA01G47950, ONIVA03G10500, ONIVA06G11570, ONIVA11G14180, ONIVA05G28630, ONIVA03G22390, ONIVA01G16940, ONIVA08G16450, ONIVA07G26440, ONIVA05G21330, ONIVA02G21700, ONIVA03G12840, ONIVA01G16510, ONIVA07G26110, ONIVA08G16730, ONIVA10G01600, ONIVA02G23330, ONIVA10G16890, ONIVA03G22440, ONIVA02G14130, ONIVA04G09390,
ONIVA05G16180, ONIVA09G13830, ONIVA04G12600, ONIVA02G08780, ONIVA04G28030, ONIVA03G21990, ONIVA01G24940, ONIVA01G35860, ONIVA12G16200, ONIVA06G12150, ONIVA02G30610, ONIVA04G29470, ONIVA03G18080, ONIVA09G05630, ONIVA09G01300, ONIVA12G05950, ONIVA04G27640, ONIVA04G25910, ONIVA06G15120, ONIVA08G00270, ONIVA01G51930, ONIVA10G17400, ONIVA06G06230, ONIVA08G01510, ONIVA11G08180,
ONIVA01G06850, ONIVA06G02590, ONIVA06G10540, ONIVA04G17340, ONIVA02G20720, ONIVA01G51770, ONIVA06G08600, ONIVA01G50040, ONIVA05G07190, ONIVA12G05970, ONIVA02G12000, ONIVA08G19780, ONIVA05G07460, ONIVA06G11110, ONIVA07G21400, ONIVA05G05220, ONIVA11G15550, ONIVA05G29140, ONIVA03G21680, ONIVA06G01200, ONIVA07G19140, ONIVA06G18240, ONIVA08G25810, ONIVA08G01360, ONIVA06G27830,
ONIVA02G02560, ONIVA03G15090, ONIVA03G08200, ONIVA08G14380, ONIVA04G15780, ONIVA01G08510, ONIVA12G04570, ONIVA03G39220, ONIVA03G05630, ONIVA10G06830, ONIVA01G44310, ONIVA11G21250, ONIVA01G45430, ONIVA03G09330, ONIVA01G26780, ONIVA10G19010, ONIVA07G23110, ONIVA01G24870, ONIVA10G05000, ONIVA07G04230, ONIVA02G37160, ONIVA01G22950, ONIVA09G16020, ONIVA03G38650, ONIVA03G31290,
ONIVA08G09840, ONIVA06G11150, ONIVA11G06960, ONIVA01G47250, EPlONIG00000001301, ONIVA05G26520, ONIVA11G19110, ONIVA07G13650, ONIVA07G13620, ONIVA09G17850, ONIVA12G05010, ONIVA01G46760, ONIVA10G20950, ONIVA09G12040, ONIVA05G11890, ONIVA03G39290, ONIVA11G02230, ONIVA10G05100, ONIVA11G20360, ONIVA04G07810, ONIVA01G17050, ONIVA01G34990, ONIVA02G26090, ONIVA12G11480, ONIVA08G07060,
ONIVA07G27050, ONIVA03G40190, ONIVA02G28230, ONIVA12G08690, ONIVA07G08950, ONIVA02G10040, ONIVA01G21350, ONIVA12G03900, ONIVA06G18290, ONIVA06G11690, ONIVA09G18470, ONIVA01G20200, ONIVA01G45920, ONIVA03G04130, ONIVA05G23650, ONIVA06G02930, ONIVA09G19730, ONIVA07G03370, ONIVA01G07420, ONIVA02G33450, ONIVA04G03910, ONIVA06G08010, ONIVA01G46790, ONIVA07G04940, ONIVA02G25690,
ONIVA03G19600, ONIVA04G06220, ONIVA05G11630, ONIVA03G35680, ONIVA04G18750, ONIVA08G21290, ONIVA09G13960, ONIVA06G31290, ONIVA11G15750, ONIVA04G09500, ONIVA01G39320, ONIVA05G19620, ONIVA02G23670, ONIVA04G13840, ONIVA11G06350, ONIVA01G20210, ONIVA03G29890, ONIVA06G24490, ONIVA08G25360, ONIVA10G10530, ONIVA07G26660, ONIVA05G28110, ONIVA01G50360, ONIVA05G01840, ONIVA06G09430,
ONIVA01G41060, ONIVA09G13110, ONIVA03G04980, ONIVA08G05050, ONIVA01G36010, ONIVA01G12430, ONIVA12G00890, ONIVA01G13730, ONIVA03G28950, ONIVA03G33030, ONIVA04G01500, ONIVA05G20420, ONIVA11G22310, ONIVA02G02080, ONIVA04G04070, ONIVA03G39930, ONIVA03G31880, ONIVA02G28290, ONIVA01G08190, ONIVA01G16830, ONIVA03G14340, ONIVA01G44680, ONIVA08G21160, ONIVA11G14810, ONIVA01G50680,
ONIVA04G04600, ONIVA01G09250, ONIVA04G02130, ONIVA10G21640, ONIVA07G17720, ONIVA02G37230, ONIVA07G22220, ONIVA10G17320, ONIVA01G11250, ONIVA10G18590, ONIVA09G19330, ONIVA07G10210, ONIVA03G15850, ONIVA09G07270, ONIVA12G16100, ONIVA08G10360, ONIVA06G12350, ONIVA05G27960, ONIVA08G16060, ONIVA09G07380, ONIVA06G13250, ONIVA03G04390, ONIVA08G26720, ONIVA02G28810, ONIVA04G27690,
ONIVA02G12770, ONIVA06G05440, ONIVA11G10580, ONIVA04G12180, ONIVA02G10090, ONIVA08G26250, ONIVA06G20050, ONIVA08G10010, ONIVA04G10500, ONIVA06G02140, ONIVA04G17640, ONIVA07G11880, ONIVA06G14740, ONIVA03G43060, ONIVA07G03500, ONIVA01G29420, ONIVA01G39000, ONIVA06G05260, ONIVA12G06800, ONIVA01G24220, ONIVA08G00100, ONIVA03G42510, ONIVA08G18710, ONIVA03G20360, ONIVA06G03620,
ONIVA07G16470, ONIVA02G11940, ONIVA02G28170, ONIVA01G49900, ONIVA07G05540, ONIVA09G17990, ONIVA06G18460, ONIVA06G26230, ONIVA03G41420, ONIVA08G01370, ONIVA05G26540, ONIVA06G27940, ONIVA03G11520, ONIVA10G20380, ONIVA02G22520, ONIVA04G15030, ONIVA05G13500, ONIVA03G20960, ONIVA03G23250, ONIVA05G20580, ONIVA12G09810, ONIVA04G22420, ONIVA03G05710, ONIVA10G14870, ONIVA06G00370,
ONIVA04G27840, ONIVA06G02850, ONIVA08G01910, ONIVA05G20060, ONIVA10G21190, ONIVA09G04500, ONIVA08G12180, ONIVA11G04090, ONIVA06G01460, ONIVA02G02960, ONIVA05G17110, ONIVA06G02460, ONIVA01G21120, ONIVA06G04110, ONIVA02G13360, ONIVA06G19120, ONIVA11G05000, ONIVA02G10290, ONIVA01G06900, ONIVA05G23590, ONIVA04G27880, ONIVA03G17790, ONIVA03G20810, ONIVA03G15520, ONIVA07G25820,
ONIVA12G14020, ONIVA05G08020, ONIVA09G10100, ONIVA07G05950, ONIVA03G09540, ONIVA11G18970, ONIVA06G13300, ONIVA08G23510, ONIVA05G22770, ONIVA11G19970, ONIVA02G03150, ONIVA09G11590, ONIVA03G23420, ONIVA04G19440, ONIVA01G34270, ONIVA01G01380, ONIVA07G25080, ONIVA07G01180, ONIVA07G11200, ONIVA06G20420, ONIVA08G00780, ONIVA09G12110, ONIVA07G12950, ONIVA02G08160, ONIVA08G24340,
EPlONIG00000000968, ONIVA07G14520, ONIVA09G14250, ONIVA11G14360, ONIVA05G21060, ONIVA03G21600, ONIVA01G19470, ONIVA01G23640, ONIVA05G14800, ONIVA10G06780, ONIVA10G17610, ONIVA10G16670, ONIVA08G13250, ONIVA07G12370, ONIVA11G02950, ONIVA08G25310, ONIVA11G08340, ONIVA07G17560, ONIVA01G32200, ONIVA10G06960, ONIVA05G10080, ONIVA05G22860, ONIVA05G21100, ONIVA01G13620, EPlONIG00000000239,
ONIVA11G16220, ONIVA06G17100, ONIVA02G37190, ONIVA01G52200, ONIVA08G24600, ONIVA04G20330, ONIVA09G19030, ONIVA10G20430, ONIVA07G03670, ONIVA05G11990, ONIVA03G27480, ONIVA01G04950, ONIVA01G10810, ONIVA01G07000, ONIVA05G22840, ONIVA04G25310, ONIVA03G37070, ONIVA11G11120, ONIVA06G16340, ONIVA03G33820, ONIVA02G41080, ONIVA05G23280, ONIVA01G40990, ONIVA01G20050, ONIVA01G36490,
ONIVA12G00450, ONIVA05G13220, ONIVA05G11080, ONIVA01G11600, ONIVA03G27190, ONIVA10G12500, ONIVA06G05380, ONIVA02G33300, ONIVA11G03280, ONIVA03G05210, ONIVA05G24390, ONIVA01G02490, ONIVA09G05390, ONIVA04G26820, ONIVA11G23170, ONIVA12G18090, ONIVA07G08000, ONIVA07G18530, EPlONIG00000000233, ONIVA07G14730, ONIVA07G02730, ONIVA04G00120, ONIVA04G19840, ONIVA01G06110, ONIVA03G38710,
ONIVA12G03040, ONIVA08G08060, ONIVA09G07670, ONIVA12G06390, ONIVA05G24030, ONIVA08G13050, ONIVA07G01680, ONIVA03G00670, ONIVA06G31090, ONIVA01G39790, ONIVA01G03670, ONIVA05G28700, ONIVA01G06130, ONIVA03G19920, ONIVA06G11460, ONIVA01G05100, ONIVA10G00070, ONIVA03G23970, ONIVA07G14480, ONIVA05G14670, ONIVA09G13880, ONIVA10G14760, ONIVA07G16830, ONIVA12G09340, ONIVA01G04030,
ONIVA03G20790, ONIVA02G31660, ONIVA03G28600, ONIVA11G06680, ONIVA05G09600, ONIVA01G03020, ONIVA10G14170, ONIVA01G35610, ONIVA02G30520, ONIVA09G01750, ONIVA01G12010, ONIVA03G42360, ONIVA04G07140, ONIVA05G17070, ONIVA08G13690, ONIVA05G24010, ONIVA07G14820, ONIVA02G10690, ONIVA02G01800, ONIVA06G17360, ONIVA01G18500, ONIVA01G28680, ONIVA12G17330, ONIVA07G22560, ONIVA07G17830,
ONIVA08G15310, ONIVA07G03430, ONIVA03G30160, ONIVA01G09980, ONIVA02G14650, ONIVA05G29360, ONIVA02G18050, ONIVA03G41390, ONIVA03G29740, ONIVA09G16680, ONIVA02G39510, ONIVA12G05380, ONIVA07G01750, ONIVA01G28360, ONIVA05G06740, ONIVA10G01350, ONIVA09G08360, ONIVA10G09110, ONIVA07G11140, ONIVA03G40330, ONIVA08G04020, ONIVA05G13170, ONIVA05G11480, ONIVA04G12810, ONIVA01G21690,
ONIVA09G09750, ONIVA02G02900, ONIVA06G25110, ONIVA02G25980, ONIVA09G20070, ONIVA12G06030, ONIVA10G08860, ONIVA05G12380, ONIVA08G01570, ONIVA02G05290, ONIVA05G22510, ONIVA09G07010, ONIVA10G04780, ONIVA02G11430, ONIVA12G18190, ONIVA07G16670, ONIVA06G04390, ONIVA01G38030, ONIVA04G04430, ONIVA02G09540, ONIVA02G01740, ONIVA11G09090, ONIVA10G07040, ONIVA02G13140, ONIVA08G11480,
ONIVA02G39740, ONIVA08G11020, ONIVA01G24150, ONIVA04G20170, ONIVA04G05910, ONIVA04G21590, ONIVA05G24750, ONIVA10G11760, ONIVA01G05380, ONIVA10G20250, ONIVA04G06050, ONIVA03G13860, ONIVA02G28900, ONIVA08G18310, ONIVA04G09890, ONIVA12G15280, ONIVA01G33820, ONIVA08G17220, ONIVA06G19950, ONIVA11G00290, ONIVA11G22230, ONIVA12G04860, ONIVA05G09110, ONIVA05G13860, ONIVA07G17400,
EPlONIG00000001005, ONIVA10G01480, ONIVA10G17220, ONIVA01G23440, ONIVA01G06420, ONIVA12G13400, ONIVA07G27010, ONIVA08G17360, ONIVA05G17720, ONIVA02G09680, ONIVA04G17010, ONIVA02G09890, ONIVA05G12780, ONIVA10G06260, ONIVA06G19360, ONIVA06G06210, ONIVA03G30190, ONIVA02G10510, ONIVA07G19230, ONIVA12G07490, ONIVA02G15900, ONIVA08G21980, ONIVA07G23230, ONIVA07G18920, ONIVA11G11920,
ONIVA11G12400, ONIVA04G04710, ONIVA08G13540, ONIVA03G03440, ONIVA12G01500, ONIVA11G12430, ONIVA05G07430, ONIVA05G13890, ONIVA02G10520, ONIVA01G00350, ONIVA10G06210, ONIVA10G04610, ONIVA04G19190, ONIVA08G01020, ONIVA11G19380, ONIVA03G30070, ONIVA10G20090, ONIVA02G24320, ONIVA09G14400, ONIVA03G00010, ONIVA07G13110, ONIVA07G14980, ONIVA05G02020, ONIVA03G07350, ONIVA03G32400,
ONIVA01G25520, ONIVA02G29920, ONIVA01G48330, ONIVA03G38730, ONIVA07G02460, ONIVA10G12680, ONIVA05G20510, ONIVA12G10570, ONIVA10G12710, ONIVA05G12680, ONIVA09G04430, ONIVA03G37980, ONIVA01G47940, ONIVA10G18060, ONIVA01G13450, ONIVA07G04390, ONIVA03G12530, ONIVA12G09410, ONIVA02G29400, ONIVA08G24060, ONIVA07G09950, ONIVA01G15700, ONIVA11G13070, ONIVA11G18530, ONIVA10G09290,
ONIVA05G12940, ONIVA08G16860, ONIVA08G19300, ONIVA03G38950, ONIVA07G09820, ONIVA02G21570, ONIVA12G17110, ONIVA02G19540, ONIVA09G07540, ONIVA11G16080, ONIVA12G07710, ONIVA02G09590, ONIVA01G33910, ONIVA03G20050, ONIVA06G25680, ONIVA05G17630, ONIVA10G03020, ONIVA02G40080, ONIVA08G22210, ONIVA05G17340, ONIVA03G30850, ONIVA10G16140, ONIVA01G04180, ONIVA03G24000, ONIVA07G23810,
ONIVA04G17830, ONIVA05G06430, ONIVA08G07300, ONIVA05G16600, ONIVA09G04310, ONIVA08G11910, ONIVA12G16620, ONIVA05G17290, ONIVA11G09590, ONIVA09G17430, ONIVA04G04360, ONIVA01G46500, ONIVA08G09120, ONIVA01G09860, ONIVA01G39290, ONIVA01G39650, ONIVA02G02300, ONIVA02G15160, ONIVA10G12090, ONIVA05G20170, ONIVA02G25360, ONIVA07G01040, ONIVA01G47620, ONIVA01G40620, ONIVA08G09220,
ONIVA10G17490, ONIVA10G06400, ONIVA06G26510, ONIVA02G03310, ONIVA11G15690, ONIVA09G07050, ONIVA03G01760, ONIVA12G07470, ONIVA03G25350, ONIVA04G02000, ONIVA07G05110, ONIVA11G14630, ONIVA02G12530, ONIVA10G05230, ONIVA04G27120, ONIVA11G09070, ONIVA03G24060, ONIVA12G01490, ONIVA12G17430, ONIVA07G00580, ONIVA07G19610, ONIVA01G45630, ONIVA07G24930, ONIVA01G10960, ONIVA09G18010,
ONIVA01G44500, ONIVA10G13950, ONIVA06G18730, ONIVA08G23050, ONIVA03G14540, ONIVA04G11330, ONIVA08G25180, ONIVA02G19030, ONIVA10G12290, ONIVA06G07880, ONIVA10G13940, ONIVA03G14980, ONIVA02G25610, ONIVA10G22200, ONIVA10G02880, ONIVA03G32960, ONIVA02G05060, ONIVA06G14750, ONIVA02G14770, ONIVA02G23490, ONIVA09G20140, ONIVA03G27470, ONIVA03G05840, ONIVA11G18980, ONIVA02G28980,
ONIVA03G04190, ONIVA08G05890, ONIVA06G21380, ONIVA07G22160, ONIVA09G16330, ONIVA02G38380, ONIVA08G17290, ONIVA03G19080, ONIVA09G09060, ONIVA05G18870, ONIVA06G29300, ONIVA10G05330, ONIVA01G03110, ONIVA01G43310, ONIVA10G18070, ONIVA09G07780, ONIVA08G01310, ONIVA07G19530, ONIVA05G28970, ONIVA01G16300, ONIVA03G42520, ONIVA05G04920, ONIVA06G11820, ONIVA03G03940, ONIVA01G04940,
ONIVA01G41870, ONIVA03G17650, ONIVA04G14050, ONIVA12G12990, ONIVA03G28440, ONIVA05G17920, ONIVA10G03620, ONIVA08G17320, ONIVA07G05850, ONIVA01G24610, ONIVA05G17230, ONIVA08G18090, ONIVA02G30340, ONIVA12G08030, ONIVA12G15730, ONIVA07G04810, ONIVA02G16280, ONIVA01G15190, ONIVA11G00130, ONIVA12G13260, ONIVA08G16360, ONIVA03G10190, ONIVA03G33870, ONIVA03G32270, ONIVA01G10290,
ONIVA02G02060, EPlONIG00000000944, ONIVA11G03800, ONIVA02G24200, ONIVA10G21480, ONIVA03G21640, ONIVA08G05360, ONIVA05G19660, ONIVA08G16200, ONIVA02G25420, ONIVA06G01680, ONIVA01G12920, ONIVA05G24930, ONIVA02G25300, ONIVA08G15570, ONIVA01G05990, ONIVA03G02440, ONIVA05G12270, ONIVA02G24180, ONIVA03G19700, ONIVA02G12030, ONIVA03G41080, ONIVA09G10060, ONIVA02G05660, ONIVA09G05280,
ONIVA03G41330, ONIVA07G26370, ONIVA01G13180, ONIVA04G26270, ONIVA03G05460, ONIVA03G19380, ONIVA02G13910, ONIVA05G05590, ONIVA03G03850, ONIVA07G20850, ONIVA08G14740, ONIVA06G04830, ONIVA05G25610, ONIVA10G12250, ONIVA07G01740, ONIVA05G19120, ONIVA08G09710, ONIVA11G11640, ONIVA05G05270, ONIVA03G00470, ONIVA01G19890, ONIVA12G10140, ONIVA04G12980, ONIVA07G05410, ONIVA03G12270,
ONIVA12G12820, ONIVA02G03300, ONIVA11G06850, ONIVA03G37230, ONIVA01G10050, ONIVA03G35270, ONIVA10G19660, ONIVA06G15690, ONIVA03G18700, ONIVA07G16790, ONIVA02G24130, ONIVA10G21390, ONIVA08G22230, ONIVA07G04140, ONIVA03G35430, ONIVA02G34600, ONIVA03G43230, ONIVA08G10260, ONIVA11G17630, ONIVA02G21180, ONIVA07G00140, ONIVA09G13950, ONIVA01G12020, ONIVA06G03510, ONIVA11G21400,
ONIVA02G02430, ONIVA05G05470, ONIVA08G14170, ONIVA07G04040, ONIVA02G06110, ONIVA07G03250, ONIVA01G16980, ONIVA04G15300, ONIVA06G22210, ONIVA06G12970, ONIVA02G23300, ONIVA01G22890, ONIVA12G18600, ONIVA12G10690, ONIVA01G22260, ONIVA01G46350, ONIVA08G01380, ONIVA06G25730, ONIVA07G14650, ONIVA02G25600, ONIVA08G19070, ONIVA04G29660, ONIVA02G12790, ONIVA05G29280, ONIVA10G21320,
ONIVA01G37670, ONIVA08G13310, ONIVA11G19680, ONIVA10G08790, ONIVA08G12370, ONIVA06G23700, ONIVA10G09750, ONIVA04G08070, ONIVA12G07070, ONIVA05G25420, ONIVA11G10820, ONIVA04G00110, ONIVA07G14760, ONIVA01G33510, ONIVA02G18870, ONIVA01G48500, ONIVA10G09930, ONIVA08G16540, ONIVA12G15930, ONIVA03G05810, ONIVA01G23710, ONIVA12G09220, ONIVA03G29300, ONIVA12G17250, ONIVA03G22930,
ONIVA02G40450, ONIVA02G26650, ONIVA04G27050, ONIVA07G17370, ONIVA01G50850, ONIVA11G15710, ONIVA01G03130, ONIVA01G50720, ONIVA03G08510, ONIVA06G27190, ONIVA01G25710, ONIVA02G25260, ONIVA04G03750, EPlONIG00000001861, ONIVA07G18190, ONIVA01G18390, ONIVA03G25650, ONIVA12G11560, ONIVA01G03430, ONIVA06G25480, ONIVA01G34120, ONIVA04G25520, ONIVA08G18610, ONIVA02G14510, ONIVA12G08800,
ONIVA10G09260, ONIVA05G07250, ONIVA03G29080, ONIVA01G24330, ONIVA06G15060, ONIVA12G13410, ONIVA12G05200, ONIVA07G08830, ONIVA06G25450, ONIVA05G17450, ONIVA04G28230, ONIVA06G13760, ONIVA11G00140, ONIVA08G08420, ONIVA11G16860, ONIVA04G12890, ONIVA10G17080, ONIVA01G24510, ONIVA02G39580, ONIVA05G17850, EPlONIG00000000221, ONIVA07G19380, ONIVA07G15880, ONIVA11G22760, ONIVA04G16400,
ONIVA03G17980, ONIVA06G28190, ONIVA03G33650, ONIVA03G15270, ONIVA07G26610, ONIVA10G09860, ONIVA02G38930, ONIVA08G11060, ONIVA09G10680, ONIVA08G15980, ONIVA09G08490, ONIVA06G10050, ONIVA08G16240, ONIVA04G24790, ONIVA08G22090, ONIVA06G15470, ONIVA03G24140, ONIVA03G41900, ONIVA02G16680, ONIVA10G22070, ONIVA01G45180, ONIVA05G01150, ONIVA02G18640, ONIVA09G07180, ONIVA09G19440,
ONIVA11G00320, ONIVA02G24220, ONIVA12G11840, ONIVA06G06070, ONIVA05G05800, ONIVA05G10030, ONIVA02G35080, ONIVA03G17880, ONIVA02G22570, ONIVA07G02890, ONIVA01G25510, ONIVA02G38270, ONIVA06G25400, ONIVA11G15130, ONIVA01G37420, ONIVA07G20230, ONIVA02G27490, ONIVA02G29170, ONIVA05G29310, ONIVA01G04050, ONIVA03G08650, ONIVA08G02540, ONIVA03G14940, ONIVA09G19600, ONIVA04G10690,
ONIVA03G11970, ONIVA04G17200, ONIVA05G03370, ONIVA08G03800, ONIVA02G31070, ONIVA10G19630, ONIVA11G20480, ONIVA03G13810, ONIVA08G01280, ONIVA01G33540, ONIVA01G38660, ONIVA01G29690, ONIVA03G33790, ONIVA08G06550, ONIVA05G04210, ONIVA01G46450, ONIVA05G13360, ONIVA03G20680, ONIVA03G35100, EPlONIG00000001946, ONIVA04G09430, ONIVA08G03140, ONIVA05G21900, ONIVA05G26120, ONIVA01G26250,
ONIVA03G01230, ONIVA07G05070, ONIVA05G29010, ONIVA01G05240, ONIVA03G03340, ONIVA06G18410, ONIVA10G00940, ONIVA08G17790, ONIVA07G12220, ONIVA05G13270, ONIVA07G03000, ONIVA03G05550, ONIVA03G39070, ONIVA02G14500, ONIVA07G18970, ONIVA09G02120, ONIVA02G17780, ONIVA03G39950, ONIVA05G17390, ONIVA03G39130, ONIVA05G10090, ONIVA01G47750, ONIVA02G28070, ONIVA05G01680, ONIVA07G16490,
ONIVA04G17670, ONIVA03G14930, ONIVA06G06480, ONIVA08G02710, ONIVA07G22250, ONIVA07G19960, ONIVA03G18520, ONIVA04G03280, ONIVA09G17400, EPlONIG00000000055, ONIVA03G06830, ONIVA03G42930, ONIVA10G14860, ONIVA09G13480, ONIVA12G08710, ONIVA05G19940, ONIVA11G04680, ONIVA03G29900, ONIVA05G26970, ONIVA03G15170, ONIVA07G10170, ONIVA04G08630, ONIVA03G17750, ONIVA02G12330, ONIVA11G04650,
ONIVA08G10500, ONIVA06G06050, ONIVA09G19480, ONIVA08G26830, ONIVA02G03920, ONIVA11G17440, ONIVA07G05550, ONIVA03G34920, ONIVA02G08690, ONIVA07G13880, ONIVA01G06180, ONIVA05G19460, ONIVA02G34050, ONIVA08G16550, ONIVA04G10200, ONIVA05G19790, ONIVA02G04410, ONIVA03G07530, ONIVA07G00610, ONIVA04G18340, ONIVA05G17280, ONIVA04G14300, ONIVA08G08670, ONIVA08G03380, ONIVA11G08570,
ONIVA08G01770, ONIVA02G12460, ONIVA06G04480, ONIVA05G12060, ONIVA12G05100, ONIVA06G28040, ONIVA04G24360, ONIVA07G22880, ONIVA08G22690, ONIVA03G35030, ONIVA06G24540, ONIVA12G15440, ONIVA03G25320, ONIVA10G19040, ONIVA01G17650, ONIVA07G02990, ONIVA05G14820, ONIVA08G07530, ONIVA07G24890, ONIVA06G18810, ONIVA01G50930, ONIVA12G03220, ONIVA11G19140, ONIVA10G21210, ONIVA12G07130,
ONIVA03G23640, ONIVA09G16750, ONIVA04G20830, ONIVA01G51290, ONIVA04G13570, ONIVA07G23970, ONIVA07G22620, ONIVA03G31550, ONIVA06G03220, ONIVA11G18630, ONIVA01G03420, ONIVA03G33150, ONIVA07G14430, ONIVA05G24650, ONIVA04G29610, ONIVA11G20320, ONIVA12G14010, ONIVA05G26210, ONIVA02G35120, ONIVA03G22910, ONIVA10G06700, ONIVA02G12020, ONIVA10G08520, ONIVA11G18460, ONIVA04G03300,
ONIVA11G18340, ONIVA10G01530, ONIVA11G16130, ONIVA11G15200, ONIVA03G08980, ONIVA06G26130, ONIVA05G03960, ONIVA02G31870, ONIVA05G26100, ONIVA02G34440, ONIVA05G13630, ONIVA09G19530, ONIVA02G05350, ONIVA11G00530, ONIVA08G07720, ONIVA01G12900, ONIVA10G16520, ONIVA02G06450, ONIVA04G23540, ONIVA02G16620, ONIVA06G27610, ONIVA02G21640, ONIVA04G20290, ONIVA10G17030, ONIVA12G07850,
ONIVA04G10760, ONIVA07G00430, ONIVA04G21750, ONIVA03G05540, ONIVA01G12110, ONIVA07G25270, ONIVA10G11510, ONIVA04G23050, ONIVA08G03550, ONIVA05G25280, ONIVA06G04090, ONIVA03G21100, ONIVA02G03720, ONIVA12G12400, ONIVA01G11200, ONIVA01G14330, ONIVA02G00360, ONIVA07G06010, ONIVA10G14100, ONIVA08G23200, ONIVA09G04530, ONIVA06G29230, ONIVA10G01260, ONIVA05G24920, ONIVA01G38980,
ONIVA03G38320, ONIVA10G10150, ONIVA06G03150, ONIVA11G22270, ONIVA10G04190, ONIVA10G06810, ONIVA12G02170, ONIVA09G13940, ONIVA04G05350, ONIVA08G23210, ONIVA03G06160, ONIVA11G10110, ONIVA05G28010, ONIVA05G03360, ONIVA03G26830, ONIVA02G33810, ONIVA03G35580, ONIVA03G37650, ONIVA02G14380, ONIVA06G15190, ONIVA02G36660, ONIVA04G10080, ONIVA11G07070, ONIVA01G34200, ONIVA08G01550,
ONIVA02G28370, ONIVA03G33100, ONIVA03G38690, ONIVA01G07040, ONIVA07G11220, ONIVA02G19580, ONIVA06G30760, ONIVA07G09880, ONIVA10G19400, ONIVA11G19470, ONIVA04G03630, ONIVA09G16770, ONIVA01G38940, ONIVA09G14900, ONIVA03G05420, ONIVA02G21000, ONIVA06G22280, ONIVA03G38670, ONIVA02G06700, ONIVA12G00610, ONIVA02G03020, ONIVA08G00110, ONIVA05G00650, ONIVA02G19060, ONIVA01G43210
